Metabolic network rhea_TRIAD of Trichoplax adhaerens (Trichoplax reptans): one group of reactions.

- methylthioribulose 1-phosphate dehydratase: 5-methylsulfanyl-2,3-dioxopentyl phosphate + H2O <=> 5-(methylsulfanyl)-D-ribulose 1-phosphate [generic compartment 1]. Genes: TRIADDRAFT_64275

Group: Lyases: carbon-oxygen lyases (EC 4.2)
